Organism: Aegilops tauschii
Source: MapMan bin assignment (PLAZA 5.0)

Subgroup 1 (1):
AET1Gv20373500

Subgroup 2 (4):
AET1Gv20522400, AET4Gv20510800, AET7Gv21308100, AET7Gv21308300

Subgroup 3 (1):
AET4Gv20729400

COP1-SPA subcomplex (3):
AET1Gv20976800, AET3Gv20676400, AET6Gv20802700

MapMan bin: Protein homeostasis > ubiquitin-proteasome system > ubiquitin-fold protein conjugation > Cullin-based ubiquitylation complexes > CUL4-DDB1 E3 ubiquitin ligase complexes > substrate adaptor activities
Identifier: 19.2.2.8.3.4
Parent bin: Protein homeostasis > ubiquitin-proteasome system > ubiquitin-fold protein conjugation > Cullin-based ubiquitylation complexes > CUL4-DDB1 E3 ubiquitin ligase complexes
Child terms with annotated genes: Protein homeostasis > ubiquitin-proteasome system > ubiquitin-fold protein conjugation > Cullin-based ubiquitylation complexes > CUL4-DDB1 E3 ubiquitin ligase complexes > substrate adaptor activities > substrate adaptor (OZS3) (1); Protein homeostasis > ubiquitin-proteasome system > ubiquitin-fold protein conjugation > Cullin-based ubiquitylation complexes > CUL4-DDB1 E3 ubiquitin ligase complexes > substrate adaptor activities > substrate adaptor (ABD1) (4); Protein homeostasis > ubiquitin-proteasome system > ubiquitin-fold protein conjugation > Cullin-based ubiquitylation complexes > CUL4-DDB1 E3 ubiquitin ligase complexes > substrate adaptor activities > substrate adaptor (ASG2) (1); Protein homeostasis > ubiquitin-proteasome system > ubiquitin-fold protein conjugation > Cullin-based ubiquitylation complexes > CUL4-DDB1 E3 ubiquitin ligase complexes > substrate adaptor activities > COP1-SPA substrate adaptor subcomplex (3)
